Organism: Marchantia polymorpha
Source: MapMan bin assignment (PLAZA 5.0)

Genes assigned to this bin (1):
- Mapoly0056s0054

MapMan bin: Protein modification > lipidation > glycophosphatidylinositol (GPI) anchor addition > GPI pre-assembly > GPI N-acetylglucosamine transferase complex > component PIG-A
Identifier: 18.3.4.1.1.1
Parent bin: Protein modification > lipidation > glycophosphatidylinositol (GPI) anchor addition > GPI pre-assembly > GPI N-acetylglucosamine transferase complex
